Organism: Chenggangzhangella methanolivorans CHL1, genome GCF_019797865.1 (Alphaproteobacteria); 28 of 67 orthologous groups of one pathway present.

- MiaA, tRNA A37 N6-isopentenylltransferase MiaA (COG0324; EC 2.5.1.75): K6K41_RS04335 (WP_261404058.1, 327 aa)
  adenosine(37) in tRNA + dimethylallyl diphosphate = N(6)-dimethylallyladenosine(37) in tRNA + diphosphate
- MiaB, tRNA A37 methylthiotransferase MiaB (COG0621; EC 2.8.4.3): K6K41_RS14370 (WP_261405587.1, 422 aa)
  N(6)-dimethylallyladenosine(37) in tRNA + (sulfur carrier)-SH + AH2 + 2 S-adenosyl-L-methionine = 2-methylsulfanyl-N(6)-dimethylallyladenosine(37) in tRNA + (sulfur carrier)-H + 5'-deoxyadenosine + L-methionine + A + S-adenosyl-L-homocysteine + 2 H(+)
- TsaB, tRNA A37 threonylcarbamoyladenosine modification protein TsaB (COG1214): K6K41_RS12180 (WP_261405260.1, 224 aa)
- TsaC, tRNA A37 threonylcarbamoyladenosine synthetase subunit TsaC/SUA5/YrdC (COG0009; EC 2.7.7.87): K6K41_RS04790 (WP_261404112.1, 367 aa)
  L-threonine + hydrogencarbonate + ATP = L-threonylcarbamoyladenylate + diphosphate + H2O
- TsaE, tRNA A37 threonylcarbamoyladenosine biosynthesis protein TsaE (COG0802): K6K41_RS06985 (WP_261404459.1, 524 aa)
- TcdA, tRNA A37 threonylcarbamoyladenosine dehydratase (COG1179): K6K41_RS00635 (WP_261403518.1, 491 aa), K6K41_RS03120 (WP_261403863.1, 236 aa)
- TrmB, tRNA G46 N7-methylase TrmB (COG0220; EC 2.1.1.33): K6K41_RS16255 (WP_261401373.1, 229 aa)
  guanosine(46) in tRNA + S-adenosyl-L-methionine = N(7)-methylguanosine(46) in tRNA + S-adenosyl-L-homocysteine
- TrmD, tRNA G37 N-methylase TrmD (COG0336; EC 2.1.1.228): K6K41_RS16145 (WP_261401362.1, 239 aa)
  guanosine(37) in tRNA + S-adenosyl-L-methionine = N(1)-methylguanosine(37) in tRNA + S-adenosyl-L-homocysteine + H(+)
- MnmG, tRNA U34 5-carboxymethylaminomethyl modifying enzyme MnmG/GidA (COG0445): K6K41_RS14605 (WP_261401138.1, 627 aa)
- PcnB, tRNA nucleotidyltransferase/poly(A) polymerase (COG0617; EC 2.7.7.72): K6K41_RS08000 (WP_261404602.1, 415 aa)
  a tRNA precursor + 2 CTP + ATP = a tRNA with a 3' CCA end + 3 diphosphate
- QueC, 7-cyano-7-deazaguanine synthase (queuosine biosynthesis) (COG0603; EC 6.3.4.20): K6K41_RS02175 (WP_261403739.1, 402 aa)
  7-carboxy-7-carbaguanine + NH4(+) + 2 ATP = 7-cyano-7-carbaguanine + 2 AMP + 2 diphosphate + 2 H(+)
- QueD, 6-pyruvoyl-tetrahydropterin synthase (COG0720; EC 4.1.2.50): K6K41_RS17375 (WP_261401558.1, 136 aa)
  7,8-dihydroneopterin 3'-triphosphate + H2O = 6-carboxy-5,6,7,8-tetrahydropterin + triphosphate + acetaldehyde + 2 H(+)
- QueFC, NADPH-dependent 7-cyano-7-deazaguanine reductase QueF, C-terminal domain (COG0780; EC 1.7.1.13): K6K41_RS27685 (WP_261403192.1, 148 aa)
  7-aminomethyl-7-carbaguanine + 2 NADP(+) = 7-cyano-7-carbaguanine + 2 NADPH + 3 H(+)
- SpoU, tRNA G18 (ribose-2'-O)-methylase SpoU (COG0566; EC 2.1.1.34): K6K41_RS08165 (WP_261405679.1, 267 aa)
  guanosine(18) in tRNA + S-adenosyl-L-methionine = 2'-O-methylguanosine(18) in tRNA + S-adenosyl-L-homocysteine + H(+)
- TadA, tRNA(Arg) A34 adenosine deaminase TadA (COG0590; EC 3.5.4.33): K6K41_RS09610 (WP_261404851.1, 161 aa)
  adenosine(34) in tRNA + H2O + H(+) = inosine(34) in tRNA + NH4(+)
- RluF, tRNA(Tyr)-35 pseudouridylate synthase RluF (COG1187): K6K41_RS09605 (WP_261404850.1, 712 aa)
- TilS, tRNA(Ile)-lysidine synthase TilS/MesJ or tRNA-C32 2-thiocytidine synthase TtcA (COG0037; EC 6.3.4.19;EC 2.8.1.-): K6K41_RS08220 (WP_261404629.1, 356 aa)
  cytidine(34) in tRNA(Ile2) + L-lysine + ATP = lysidine(34) in tRNA(Ile2) + AMP + diphosphate + H(+)
- Trm4, tRNA-C34 or C48 C5-methylase Trm4/Trm9 (COG0144; EC:2.1.1.229;EC 2.1.1.-): K6K41_RS15470 (WP_261405750.1, 451 aa), K6K41_RS25000 (WP_261402757.1, 430 aa)
  5-(carboxymethyl)uridine(34) in tRNA + S-adenosyl-L-methionine = 5-(2-methoxy-2-oxoethyl)uridine(34) in tRNA + S-adenosyl-L-homocysteine
- Trm7, tRNA-C32/G34 (ribose-2'-O)-methylase Trm7 (COG0293; EC 2.1.1.205): K6K41_RS24950 (WP_261405833.1, 221 aa)
  cytidine(32)/guanosine(34) in tRNA + 2 S-adenosyl-L-methionine = 2'-O-methylcytidine(32)/2'-O-methylguanosine(34) in tRNA + 2 S-adenosyl-L-homocysteine + 2 H(+)
- TrmA, tRNA/tmRNA/rRNA uracil-C5-methylase, TrmA/RlmC/RlmD family (COG2265; EC 2.1.1.35;EC 2.1.1.189;EC 2.1.1.190): K6K41_RS04680 (WP_261404102.1, 409 aa)
  uridine(54) in tRNA + S-adenosyl-L-methionine = 5-methyluridine(54) in tRNA + S-adenosyl-L-homocysteine + H(+); uridine(747) in 23S rRNA + S-adenosyl-L-methionine = 5-methyluridine(747) in 23S rRNA + S-adenosyl-L-homocysteine + H(+); uridine(1939) in 23S rRNA + S-adenosyl-L-methionine = 5-methyluridine(1939) in 23S rRNA + S-adenosyl-L-homocysteine + H(+)
- TrmJ, tRNA-C32,U32 (ribose-2'-O)-methylase TrmJ or a related methyltransferase (COG0565; EC 2.1.1.200): K6K41_RS05140 (WP_261404174.1, 279 aa)
  (1) cytidine(32) in tRNA + S-adenosyl-L-methionine = 2'-O-methylcytidine(32) in tRNA + S-adenosyl-L-homocysteine + H(+). (2) uridine(32) in tRNA + S-adenosyl-L-methionine = 2'-O-methyluridine(32) in tRNA + S-adenosyl-L-homocysteine + H(+)
- Dcm, tRNA-C38 C5-methylase DNMT2/TRDMT1 (COG0270; EC 2.1.1.204): K6K41_RS18760 (WP_261401763.1, 382 aa), K6K41_RS24640 (WP_261402692.1, 241 aa), K6K41_RS25750 (WP_261402884.1, 495 aa)
  cytidine(38) in tRNA + S-adenosyl-L-methionine = 5-methylcytidine(38) in tRNA + S-adenosyl-L-homocysteine + H(+)
- CmoB, tRNA-U34 carboxymethyltransferase CmoB (COG0500; EC 2.5.1.-): K6K41_RS19430 (WP_261401863.1, 241 aa)
- CmoM, tRNA-U34 5-carboxymethoxyuridine methylase CmoM (COG2227; EC:2.1.1.-): K6K41_RS01640 (WP_261403660.1, 230 aa), K6K41_RS11885 (WP_261405211.1, 251 aa)
- TapT, tRNA-U47 aminocarboxypropyltransferase TapT (COG1187; EC:2.5.1.25): K6K41_RS09605 (WP_261404850.1, 712 aa)
  a uridine in tRNA + S-adenosyl-L-methionine = a 3-[(3S)-3-amino-3-carboxypropyl]uridine in tRNA + S-methyl-5'-thioadenosine + H(+)
- TrmN6, tRNA1(Val) A37 N6-methylase TrmN6 (COG4123; EC 2.1.1.223): K6K41_RS05530 (WP_261405908.1, 92 aa)
  adenosine(37) in tRNA1(Val) + S-adenosyl-L-methionine = N(6)-methyladenosine(37) in tRNA1(Val) + S-adenosyl-L-homocysteine + H(+)
- TrmO, tRNA (Thr-GGU) A37 N6-methylase (COG1720; EC 2.1.1.-): K6K41_RS20190 (WP_261401990.1, 164 aa)
- TruA, tRNA-U38,U39,U40 pseudouridine synthase TruA (COG0101; EC 5.4.99.12): K6K41_RS16100 (WP_261401357.1, 253 aa)
  uridine(38/39/40) in tRNA = pseudouridine(38/39/40) in tRNA
Not found in this genome: DusA (COG0042), MiaE (COG4445), TsaD (COG0533), Bud32 (COG3642), Pcc1 (COG2892), Trm11 (COG1041), MnmA (COG0482), MnmC (COG4121), MnmE (COG0486), QueA (COG0809), QueE (COG0602), QueG (COG1600), CCA1 (COG1746), Cgi121 (COG1617), Gcd14 (COG2519), Pus10 (COG1258), SEN2 (COG1676), SelU (COG2603), Tan1 (COG1818), Tgt (COG0343), Thg1 (COG4021), TiaS (COG1571), TmcA (COG1444), TmcAL (COG1323), Trl1 (COG5324), Trm5 (COG2520), TrmFO (COG1206), TrmK (COG2384), TrmL (COG0219), TrmR (COG4122), TrmY (COG1901), Trm1 (COG1867), Trm10 (COG2419), Trm14 (COG0116), TruB (COG0130), TruD (COG0585), Tyw1 (COG0731), Tyw3 (COG1590),  (COG2117)

Pathway or system: tRNA modification.
